A KEGG organism pathway
Organism: Scedosporium apiospermum (Eukaryotes > Fungi > Ascomycetes > Sordariomycetes)
Genes are placed on KEGG's reference pathway by orthology. The organism may not use every step.

## Reactions
  (3S)-3-Hydroxyacyl-CoA <=> trans-2,3-Dehydroacyl-CoA. (3S)-3-Hydroxyacyl-CoA <=> trans-2,3-Dehydroacyl-CoA + H2O (R02685, EC 4.2.1.17). Catalysed by enoyl-CoA hydratase: SAPIO_CDS5755.
  trans-2,3-Dehydroacyl-CoA => Acyl-CoA. Acyl-CoA + NADP+ <=> trans-2,3-Dehydroacyl-CoA + NADPH + H+ (R07162, EC 1.3.1.38). Catalysed by mitochondrial enoyl-[acyl-carrier protein] reductase / trans-2-enoyl-CoA reductase: SAPIO_CDS9890.
  (S)-Hydroxyhexanoyl-CoA <=> trans-Hex-2-enoyl-CoA. (S)-Hydroxyhexanoyl-CoA <=> trans-Hex-2-enoyl-CoA + H2O (R04749, EC 4.2.1.17). Catalysed by enoyl-CoA hydratase: SAPIO_CDS5755.
  trans-Hex-2-enoyl-CoA => Hexanoyl-CoA. trans-Hex-2-enoyl-CoA + NADPH + H+ <=> Hexanoyl-CoA + NADP+ (R06985, EC 1.3.1.38). Catalysed by mitochondrial enoyl-[acyl-carrier protein] reductase / trans-2-enoyl-CoA reductase: SAPIO_CDS9890.
  (S)-3-Hydroxyoctanoyl-CoA <=> trans-Oct-2-enoyl-CoA. (S)-3-Hydroxyoctanoyl-CoA <=> trans-Oct-2-enoyl-CoA + H2O (R04746, EC 4.2.1.17). Catalysed by enoyl-CoA hydratase: SAPIO_CDS5755.
  trans-Oct-2-enoyl-CoA => Octanoyl-CoA. Octanoyl-CoA + NADP+ <=> trans-Oct-2-enoyl-CoA + NADPH + H+ (R03776, EC 1.3.1.38). Catalysed by mitochondrial enoyl-[acyl-carrier protein] reductase / trans-2-enoyl-CoA reductase: SAPIO_CDS9890.
  (S)-Hydroxydecanoyl-CoA <=> trans-Dec-2-enoyl-CoA. (S)-Hydroxydecanoyl-CoA <=> trans-Dec-2-enoyl-CoA + H2O (R04744, EC 4.2.1.17). Catalysed by enoyl-CoA hydratase: SAPIO_CDS5755.
  trans-Dec-2-enoyl-CoA => Decanoyl-CoA. Decanoyl-CoA + NADP+ <=> trans-Dec-2-enoyl-CoA + NADPH + H+ (R04753, EC 1.3.1.38). Catalysed by mitochondrial enoyl-[acyl-carrier protein] reductase / trans-2-enoyl-CoA reductase: SAPIO_CDS9890.
  (S)-3-Hydroxydodecanoyl-CoA <=> 2-trans-Dodecenoyl-CoA. (S)-3-Hydroxydodecanoyl-CoA <=> 2-trans-Dodecenoyl-CoA + H2O (R04170, EC 4.2.1.17). Catalysed by enoyl-CoA hydratase: SAPIO_CDS5755.
  2-trans-Dodecenoyl-CoA => Lauroyl-CoA. Lauroyl-CoA + NADP+ <=> 2-trans-Dodecenoyl-CoA + NADPH + H+ (R03856, EC 1.3.1.38). Catalysed by mitochondrial enoyl-[acyl-carrier protein] reductase / trans-2-enoyl-CoA reductase: SAPIO_CDS9890.
  (S)-3-Hydroxytetradecanoyl-CoA <=> trans-Tetradec-2-enoyl-CoA. (S)-3-Hydroxytetradecanoyl-CoA <=> trans-Tetradec-2-enoyl-CoA + H2O (R04740, EC 4.2.1.17). Catalysed by enoyl-CoA hydratase: SAPIO_CDS5755.
  trans-Tetradec-2-enoyl-CoA => Tetradecanoyl-CoA. Tetradecanoyl-CoA + NADP+ <=> trans-Tetradec-2-enoyl-CoA + NADPH + H+ (R03989, EC 1.3.1.38). Catalysed by mitochondrial enoyl-[acyl-carrier protein] reductase / trans-2-enoyl-CoA reductase: SAPIO_CDS9890.
  (S)-3-Hydroxyhexadecanoyl-CoA <=> trans-Hexadec-2-enoyl-CoA. (S)-3-Hydroxyhexadecanoyl-CoA <=> trans-Hexadec-2-enoyl-CoA + H2O (R04738, EC 4.2.1.17). Catalysed by enoyl-CoA hydratase: SAPIO_CDS5755.
  trans-Hexadec-2-enoyl-CoA => Palmitoyl-CoA. Palmitoyl-CoA + NADP+ <=> trans-Hexadec-2-enoyl-CoA + NADPH + H+ (R01278, EC 1.3.1.38). Catalysed by mitochondrial enoyl-[acyl-carrier protein] reductase / trans-2-enoyl-CoA reductase: SAPIO_CDS9890.
  Palmitoyl-CoA => Hexadecanoic acid. Palmitoyl-CoA + H2O <=> CoA + Hexadecanoic acid (R01274, EC 3.1.2.22). Catalysed by palmitoyl-protein thioesterase: SAPIO_CDS8424.
  Malonyl-CoA + Very-long-chain acyl-CoA => Very-long-chain 3-oxoacyl-CoA. Very-long-chain acyl-CoA + Malonyl-CoA <=> Very-long-chain 3-oxoacyl-CoA + CO2 + CoA (R10825, EC 2.3.1.199). Catalysed by fatty acid elongase 3: SAPIO_CDS8936.
  Very-long-chain 3-oxoacyl-CoA => Very-long-chain (3R)-3-hydroxyacyl-CoA. Very-long-chain (3R)-3-hydroxyacyl-CoA + NADP+ <=> Very-long-chain 3-oxoacyl-CoA + NADPH + H+ (R10826, EC 1.1.1.330). Catalysed by 17beta-estradiol 17-dehydrogenase / very-long-chain 3-oxoacyl-CoA reductase: SAPIO_CDS8465.
  Very-long-chain (3R)-3-hydroxyacyl-CoA => Very-long-chain trans-2,3-dehydroacyl-CoA. Very-long-chain (3R)-3-hydroxyacyl-CoA <=> Very-long-chain trans-2,3-dehydroacyl-CoA + H2O (R10827, EC 4.2.1.134). Catalysed by very-long-chain (3R)-3-hydroxyacyl-CoA dehydratase: SAPIO_CDS5771.
  Very-long-chain trans-2,3-dehydroacyl-CoA => Long-chain acyl-CoA. Very-long-chain acyl-CoA + NADP+ <=> Very-long-chain trans-2,3-dehydroacyl-CoA + NADPH + H+ (R10828, EC 1.3.1.93). Catalysed by very-long-chain enoyl-CoA reductase: SAPIO_CDS0152.

This pathway is Fatty acid elongation - Scedosporium apiospermum.
KEGG pathway sapo00062
Class: Metabolism > Lipid metabolism

## Modules complete in this genome
  Fatty acid elongation in endoplasmic reticulum (M00415)
